# Protein biosynthesis > ribosome biogenesis > large ribosomal subunit (LSU) > LSU proteome > component RPL4

Organism: Citrus clementina
Source: MapMan bin assignment (PLAZA 5.0)

Genes assigned to this bin (2):
- LOC18038562 (60S ribosomal protein L4)
- LOC18039769 (60S ribosomal protein L4)

Identifier: 17.1.2.1.2
Parent bin: Protein biosynthesis > ribosome biogenesis > large ribosomal subunit (LSU) > LSU proteome
